FoF1-type ATP synthase in Nitrincola iocasae KXZD1103

Genome GCF_008727795.1 (Gammaproteobacteria); 8 of 12 orthologous groups present.

- AtpA, FoF1-type ATP synthase, alpha subunit (COG0056; EC 7.1.2.2): F5I99_RS18415 (WP_151058595.1, 514 aa)
- AtpD, FoF1-type ATP synthase, beta subunit (COG0055; EC 7.1.2.2): F5I99_RS18405 (WP_151058591.1, 459 aa)
- AtpG, FoF1-type ATP synthase, gamma subunit (COG0224; EC 7.1.2.2): F5I99_RS18410 (WP_151058593.1, 289 aa)
- AtpH, FoF1-type ATP synthase, delta subunit (COG0712; EC 7.1.2.2): F5I99_RS18420 (WP_151059356.1, 178 aa)
- AtpC, FoF1-type ATP synthase, epsilon subunit (COG0355; EC 7.1.2.2): F5I99_RS18400 (WP_151058589.1, 141 aa)
- AtpB, FoF1-type ATP synthase, membrane subunit a (COG0356; EC 7.1.2.2): F5I99_RS18435 (WP_151058600.1, 272 aa)
- AtpF, FoF1-type ATP synthase, membrane subunit b or b' (COG0711; EC 7.1.2.2): F5I99_RS18425 (WP_151058597.1, 156 aa)
- AtpI, FoF1-type ATP synthase accessory protein AtpI (COG3312; EC 7.1.2.2): F5I99_RS18440 (WP_151058602.1, 149 aa)
Not found in this genome: AtpE (COG0636), AtpZ (COG5336), Atp1 (COG5756), AtpR (COG5757)
